microRNA family: miR-144-3p (seed ACAGUAU)
Species: Monodelphis domestica
Database: TargetScanHuman 8.0
Description: Members: mdo-miR-144-3p UACAGUAUAGAUGAUGUACUGG
Method: default predictions from seed matches in 3' UTRs; a lower score predicts stronger repression; sites lie in this species' sequence aligned to the human 3' UTR, and genes are matched by the human symbol

Cumulative weighted context++ score -0.4 or lower (42):
ALKAL2, SINHCAF, MTPN, LCOR, EIF4G2, NID2, ROCK1, SCAMP1, RGMA, CHTOP, YWHAG, UBE2D2, COL11A1, RAB11FIP4, PEX11B, FST, IGIP, SHOX, PANK1, DNAJC2, HOXA10, ALDH1A3, TFAP4, C5orf24, EPB41L2,
USP54, CXorf23, MEIS2, RNF125, TMEM257, COX7C, CD34, MYEF2, MEF2A, PCDH18, CEP55, ATP5G2, MBNL1, SELT, UBE2V1, GOLM2, SEPHS1

Score from -0.4 to -0.2 (158):
ABHD17B, ADAMTS3, ANKH, AP1S2, APPBP2, ARID2, ARID4B, ATP1B1, ATXN1L, BACH2, BCL2L2-PABPN1, BICC1, BICRA, BICRAL, BTBD3, CACNA2D1, CALB1, CAMKK2, CAV3, CBLL1, CCDC144A, CCDC85A, CCNT2, CDH20, CDK8,
CDS1, CDV3, CDYL, CELF2, CITED2, CNN3, CTDSPL2, CUL3, DAAM2, DNAJC6, EFNA2, EFNB2, EHMT1, ELL, ELL2, EPB41, ETS1, FAM193B, FBXW11, FLRT3, FMR1, FTO, FUBP3, GALNT3, GATA3,
GMFB, GNAL, GOLGA2, GRM5, HMGN2, HSP90AA1, HSPE1-MOB4, HTRA3, HYCC2, ID4, ISCA1, KCND2, KCNK12, KHDRBS3, KITLG, KLF9, KPNA1, KPNA2, KSR1, LHX2, LIMCH1, LOC100031271, LSM14A, LUZP6, MAFK,
MAPK6, MBTD1, MEGF9, MEIS1, METTL23, MMGT1, MOB4, MRGBP, MSN, MYCL, NACC2, NFE2L2, NLK, NOL4, NPTX1, NR2F2, NR4A3, NYAP2, OBI1, PAFAH1B1, PAPPA, PARN, PAX8, PBX3, PDE3B,
PEDS1, PHF6, PIM1, PPFIA1, PPP1CC, PPTC7, PRKD3, PROX1, PRRX1, PTBP1, PTP4A1, PTPRZ1, QKI, RALBP1, RGS17, RHPN2, RIN2, RNF111, ROCK2, RORB, SGPP1, SHISA6, SMAD1, SMPD3, SNAP91,
SORCS3, ST18, STAG1, STARD8, STRN3, SUCLA2, SYNCRIP, SYVN1, TFRC, TM9SF3, TMEM163, TMEM189-UBE2V1, TOX, UBA2, UBE2D1, USP42, USP6, USP9Y, WTAP, YLPM1, ZBED4, ZBTB18, ZC3H12A, ZCCHC2, ZEB1,
ZFAND4, ZFHX4, ZFP36L2, ZFX, ZFY, ZNF207, ZNF367, ZNF800

Score weaker than -0.2, or not scored (521):
ABHD17C, ACVR2B, ADAMTS15, ADAMTS17, ADAMTSL3, ADARB2, ADCYAP1, ADGRL2, ADRB1, AEBP2, AFAP1, AFF4, AGFG1, AGO3, AGRN, AJAP1, ALCAM, AMD1, AMMECR1, ANK2, ANKRD11, ANKRD12, ANKRD17, ANKRD28, ANO1,
ANTXR2, APAF1, APBA2, APLP2, APPL1, ARFGEF1, ARFGEF2, ARHGAP18, ARHGAP26, ARHGAP5, ARID1A, ARID5B, ARRDC3, ARSJ, ASAP1, ASH1L, ATF7IP, ATP1B2, ATP2B2, ATP8A1, ATRX, ATXN1, B3GALT6, B3GAT2, BAZ2B,
BCL11B, BCL2L11, BCL6, BCL9, BCL9L, BEAN1, BEGAIN, BHLHE41, BICD2, BLTP3B, BMAL2, BMPR1B, BNC2, BRPF1, BRSK2, BRWD3, BZW1, C10orf12, C11orf30, C20orf194, C6orf62, CACNB2, CADM1, CAMK2D, CAPZB,
CASK, CASTOR2, CCNE2, CCNK, CCSER2, CDC42EP3, CDC73, CDH11, CDH2, CDH5, CDH8, CECR2, CEP135, CEP170, CGGBP1, CHIC2, CHN2, CILK1, CLK4, CNOT1, CNTN3, COPS2, CPEB1, CPEB2, CPEB3,
CPNE2, CREB1, CREBRF, CSNK1D, CUL5, CXXC4, CXXC5, DCBLD2, DICER1, DLG5, DLGAP3, DMD, DNMT3A, DOCK3, DPP10, DR1, DSEL, DSTYK, DTNA, DUSP1, DYRK1A, DYRK2, EBF1, EBF2, ECE1,
EFNA5, EIF5A2, ELAVL2, ELFN2, ELN, ELOC, ELP4, EMC7, EMP1, ENAH, EPHA7, EPN2, ERBB4, ESCO1, ESRRG, ETNK1, EZH2, FAM168B, FAM76B, FAM78A, FAT3, FAT4, FBN1, FBXW7, FIGN,
FILIP1L, FLI1, FLRT2, FN1, FNDC3A, FOS, FOSL2, FOXF1, FOXG1, FOXP1, FRS2, FRYL, FZD4, GAB1, GABPA, GABRB2, GALNT1, GAPVD1, GCLC, GDF6, GET4, GHR, GID4, GJA1, GLG1,
GNAI3, GOLGA7, GPD2, GPM6B, GPR174, GPR85, GRID2, GRIK2, GRIN2A, GRSF1, GSK3B, GSPT1, GSPT2, GUCY1A2, H2AFV, HAPLN1, HDGFRP3, HEG1, HELZ, HEY2, HGF, HIPK2, HIPK3, HNRNPAB, HNRNPU,
HSF2, IGF2R, IKZF4, ING1, INO80D, ITGA8, ITPR1, JAKMIP2, JPH1, KAT6B, KAT7, KATNBL1, KATNIP, KBTBD8, KCNA1, KCNH7, KCNN3, KCTD12, KDM3A, KDM3B, KDM6A, KHDRBS2, KIAA0232, KIAA1217, KLF12,
KLF3, KLF6, KMT2E, KPNA3, LANCL3, LARP4B, LGR4, LHX1, LIFR, LMTK2, LOC100010760, LOC100012755, LOC100016010, LOC100016409, LOC100020287, LOC100020618, LPPR5, LRIG2, LRP12, LRRC1, LRRN1, LRRTM2, LYPD6, MAGI2, MAGI3,
MAML3, MAP1B, MAP3K4, MAP3K8, MAP3K9, MARCHF7, MARCKS, MBNL2, MBNL3, MED12L, MED13, MED14, MEF2D, MET, MFN1, MFSD6, MGAT4A, MIER3, MITF, MON2, MRTFB, MSI1, MSI2, MTMR12, MTMR2,
MTSS2, MTX3, MYB, MYO1E, MYO9A, MYT1, NAA30, NACC1, NANOS1, NCOA2, NCOA7, NCS1, NDRG4, NEK7, NET1, NETO2, NEUROD1, NFIB, NOG, NOL7, NOVA1, NPNT, NR1D2, NR3C1, NR5A2,
NR6A1, NRG2, NSD1, NSD3, NUFIP2, ONECUT2, OTUD3, OTUD4, PABPN1, PALM2AKAP2, PAPOLG, PAPPA2, PAX3, PCDH10, PCDH7, PCGF5, PCSK5, PDCD4, PDE4D, PDE7A, PDS5B, PHF20L1, PHF3, PIAS4, PIK3C2A,
PIK3C2B, PIK3CB, PIP4P2, PIP5K1C, PKIA, PLAA, PLAG1, PLXNC1, PNRC1, POU2F1, POU3F1, PPARGC1B, PPFIA4, PPIG, PPP2CA, PPP2R2A, PPP2R5E, PPP4R1, PRDM16, PRKCE, PTBP3, PTCH1, PTEN, PTPN4, PTPN9,
PTPRJ, PUM1, PURA, PURB, PYGO1, RAB11FIP1, RAB18, RAB1A, RAB2A, RAB30, RAB5A, RAD54L2, RALGPS2, RANBP9, RAP1A, RAP1B, RAP2B, RAP2C, RAPGEF2, RASA1, RASGEF1A, RASGRF1, RBM12, RBM24, RBM25,
RC3H1, RFX3, RGL1, RNF139, RNF38, RNF44, RNPC3, ROBO2, RORA, RPA1, RSPO2, RUNX1, SALL1, SEC24A, SEC62, SEMA6A, SEMA6D, SENP7, SESN3, SETD5, SFRP1, SGMS2, SH3PXD2A, SHH, SIK1,
SIK2, SIN3A, SIX4, SLC19A2, SLC1A1, SLC20A2, SLC22A23, SLC30A4, SLC4A4, SLC7A11, SMAD5, SMARCA4, SMARCA5, SMOC1, SNN, SNTB2, SOBP, SOCS2, SOCS5, SOGA2, SON, SOS1, SOX11, SOX6, SP4,
SPATA2, SPRED1, STAT6, STAU1, STMN1, STOX2, STRN, SULF2, SULT4A1, SUMO3, SYNGAP1, SYT14, TAB2, TAL1, TANC1, TANC2, TBC1D19, TBX18, TCF21, TCF4, TDG, TECTA, TENM1, TENM3, TENT4B,
TENT5A, TES, TET2, TET3, TGFA, TGFBR2, TGIF1, TGIF2, THBS1, THBS2, THSD4, TMCC1, TMED5, TNPO1, TNRC18, TNRC6B, TNS3, TOGARAM1, TOP1, TOP2A, TP53INP1, TRAPPC8, TRIM24, TRIO, TRPM7,
TSHZ2, TSHZ3, TSPAN12, TSPAN5, TTN, TULP4, UBE2D3, UBE2E3, UBN2, UBR1, UBR3, USP32, USP38, USP47, USP6NL, USP9X, VCAN, VKORC1L1, WEE1, WNK3, XKR6, XYLT1, YTHDF3, ZBTB20, ZBTB34,
ZBTB5, ZBTB7C, ZC3H11A, ZC3H12C, ZC3H6, ZCCHC14, ZEB2, ZFAND3, ZFHX3, ZMYM2, ZNF148, ZNF462, ZNF507, ZNF532, ZNF609, ZNF618, ZNF638, ZNF654, ZNF703, ZNF777, ZSWIM6
